Complex: Predicted complex CCNF-CUL1-DEDD-FBH1 and others
Organism: Homo sapiens
Complex Portal accession: CPX-18214

Components:
- DEDD (Death effector domain-containing protein, UniProt O75618)
- FBXO21 (F-box only protein 21, UniProt O94952)
- CCNF (Cyclin-F, UniProt P41002)
- SKP1 (S-phase kinase-associated protein 1, UniProt P63208)
- CUL1 (Cullin-1, UniProt Q13616)
- FBXO31 (F-box only protein 31, UniProt Q5XUX0)
- FBXW9 (F-box/WD repeat-containing protein 9, UniProt Q5XUX1)
- FBXL16 (F-box/LRR-repeat protein 16, UniProt Q8N461)
- FBXO36 (F-box only protein 36, UniProt Q8NEA4)
- FBH1 (F-box DNA helicase 1, UniProt Q8NFZ0)
- KDM2B (Lysine-specific demethylase 2B, UniProt Q8NHM5)
- FBXL8 (F-box/LRR-repeat protein 8, UniProt Q96CD0)
- FBXL18 (F-box/LRR-repeat protein 18, UniProt Q96ME1)
- FBXL15 (F-box/LRR-repeat protein 15, UniProt Q9H469)
- FBXO44 (F-box only protein 44, UniProt Q9H4M3)
- FBXO4 (F-box only protein 4, UniProt Q9UKT5)
- KDM2A (Lysine-specific demethylase 2A, UniProt Q9Y2K7)

hu.MAP: huMAP3_05528.1
Evidence: machine learning method evidence used in automatic assertion (ECO:0008004)